Organism: Sorghum bicolor
Source: MapMan bin assignment (PLAZA 5.0)

Large subunit (1):
- LOC8078204 (carbamoyl-phosphate synthase large chain, chloroplastic)

Small subunit (1):
LOC8073153

MapMan bin: Amino acid metabolism > biosynthesis > glutamate family > glutamate-derived amino acids > arginine > carbamoyl phosphate synthetase heterodimer
Identifier: 4.1.1.1.2.1
Parent bin: Amino acid metabolism > biosynthesis > glutamate family > glutamate-derived amino acids > arginine
Child terms with annotated genes: Amino acid metabolism > biosynthesis > glutamate family > glutamate-derived amino acids > arginine > carbamoyl phosphate synthetase heterodimer > large subunit (1); Amino acid metabolism > biosynthesis > glutamate family > glutamate-derived amino acids > arginine > carbamoyl phosphate synthetase heterodimer > small subunit (1)
